Organism: Camelina sativa

Inferred computationally, by protein orthology, from the curated rice pathway; names of forms and residue numbers follow that pathway's proteins.

Steps (the source gives no order; links and order are inferred where one step's product is used by another):

Reaction 1: IAA efflux into nucleus
Equation: PIN/IAA [cytosol] -> IAA [nucleoplasm]
Where:
  PIN/IAA = complex of PIN protein, IAA
  PIN protein = any of Homologues of PIN 1 (LOC_OS02G50960), Homologues of PIN 3a (LOC_OS01G45550)
  Homologues of PIN 1 (LOC_OS02G50960) = any of LOC104715837, LOC104702055, LOC104751211
  Homologues of PIN 3a (LOC_OS01G45550) = any of LOC104712657, Csa14g030320, Csa09g002610, Csa17g030160, Csa04g002500, LOC104701748, LOC104776432, LOC104750939, LOC104789900
  IAA = indole-3-acetic acid
Followed by: step 2

Reaction 2: TIRI-IAA-AUX/IAA interaction (Auxin binds TIR1 and Aux/IAA)
Equation: IAA + AUX/IAA protein + TIR1/AFB like -> TIR1-IAA-AUX/IAA complex
Takes place in: nucleoplasm
Where:
  AUX/IAA protein = any of Homologues of IAA/AUX (LOC_Os06g22870), Homologues of OsIAA10 - Auxin-responsive Aux/IAA gene family member (LOC_OS02G57250), Homologues of OsIAA11, Homologues of OsIAA17 - Auxin-responsive Aux/IAA gene family member (LOC_OS05G14180), Homologues of OsIAA18 - Auxin-responsive Aux/IAA gene family member (LOC_OS05G44810), Homologues of OsIAA4 - Auxin-responsive Aux/IAA gene family member (LOC_OS01G18360)
  Homologues of IAA/AUX (LOC_Os06g22870) = any of PAP2, LOC104717289
  Homologues of OsIAA10 - Auxin-responsive Aux/IAA gene family member (LOC_OS02G57250) = any of LOC104754592, LOC104738977, LOC104730473, Csa10g013970, LOC104700119, Csa11g014980, LOC104762358, Csa14g005220, LOC104749541, Csa03g005290
  Homologues of OsIAA11 = any of LOC104703936, LOC104723748, Csa15g041850, LOC104738943, LOC104764104, LOC104718979, LOC104732189, LOC104744583, Csa19g033430, LOC104788038, LOC104754557, LOC104761863
  Homologues of OsIAA17 - Auxin-responsive Aux/IAA gene family member (LOC_OS05G14180) = any of PAP2, LOC104717289
  Homologues of OsIAA18 - Auxin-responsive Aux/IAA gene family member (LOC_OS05G44810) = any of LOC104758515, LOC104765490, LOC104781417, LOC104778118, LOC104742705, LOC104745982
  Homologues of OsIAA4 - Auxin-responsive Aux/IAA gene family member (LOC_OS01G18360) = any of Csa19g024740, Csa01g020280, LOC104746103
  TIR1/AFB like = any of Homologues of AFB like (LOC_Os03g08850), Homologues of TIR1, Homologues of AFB like (LOC_Os11g31620)
  Homologues of AFB like (LOC_Os03g08850) = any of LOC104724565, LOC104728751, LOC104760988, LOC104717840, LOC104731014, Csa11g020350
  Homologues of TIR1 = any of Csa08g050130, Csa16g001640, LOC104737477, LOC104788631, Csa02g007570, LOC104699584
  Homologues of AFB like (LOC_Os11g31620) = any of LOC104779899, LOC104755559, LOC104790320, LOC104739939, LOC104710491, LOC104771794
  TIR1-IAA-AUX/IAA complex = complex of AUX/IAA protein, TIR1/AFB like, IAA
Followed by: step 3

Reaction 3: Ubiquitination and degradation of AUX/IAA
Inputs: TIR1-IAA-AUX/IAA complex
Takes place in: nucleoplasm

Reaction 4: ARF inactivation by AUX/IAA
Equation: ARF + AUX/IAA protein -> AUX/IAA-ARF complex
Takes place in: nucleoplasm
Where:
  ARF = any of Homologues of ARF (LOC_Os11g32110), Homologues of ARF (LOC_Os10g33940), Homologues of ARF (LOC_Os06g46410), Homologues of ARF (LOC_Os06g09660), Homologues of ARF15, Homologues of ARF (LOC_Os04g59430), Homologues of ARF12, Homologues of ARF (LOC_Os04g56850), Homologues of auxin response factor (LOC_OS01G70270)
  Homologues of ARF (LOC_Os11g32110) = any of Csa18g035400, Csa11g098810, Csa02g070050
  Homologues of ARF (LOC_Os10g33940) = any of Csa07g016220, LOC104721852, LOC104730315, LOC104750063, LOC104717194, LOC104786880
  Homologues of ARF (LOC_Os06g46410) = any of Csa14g037990, LOC104777060
  Homologues of ARF (LOC_Os06g09660) = any of Csa13g024650, Csa03g023040, Csa17g025010, Csa08g014550, Csa14g024560, Csa20g032720
  Homologues of ARF15 = any of Csa05g021380, Csa07g007410, Csa16g007220
  Homologues of ARF (LOC_Os04g59430) = any of LOC104702568, LOC104713460
  Homologues of ARF12 = any of LOC104724069, LOC104719333, Csa12g074460
  Homologues of ARF (LOC_Os04g56850) = any of LOC104740682, LOC104776101
  Homologues of auxin response factor (LOC_OS01G70270) = any of Csa18g035400, Csa11g098810, Csa02g070050
  AUX/IAA-ARF complex = complex of ARF, AUX/IAA protein

Reaction 5: Clathrin-mediated endocytosis of PIN protein
Equation: PIN [plasma membrane] -> PIN protein [endosome]
Where:
  PIN = any of Homologues of PIN 1 (LOC_OS02G50960), Homologues of PIN 3a (LOC_OS01G45550)

Genes (90): Csa01g020280, Csa02g007570, Csa02g070050, Csa03g005290, Csa03g023040, Csa04g002500, Csa05g021380, Csa07g007410, Csa07g016220, Csa08g014550, Csa08g050130, Csa09g002610, Csa10g013970, Csa11g014980, Csa11g020350, Csa11g098810, Csa12g074460, Csa13g024650, Csa14g005220, Csa14g024560, Csa14g030320, Csa14g037990, Csa15g041850, Csa16g001640, Csa16g007220, Csa17g025010, Csa17g030160, Csa18g035400, Csa19g024740, Csa19g033430, Csa20g032720, LOC104699584, LOC104700119, LOC104701748, LOC104702055, LOC104702568, LOC104703936, LOC104710491, LOC104712657, LOC104713460, LOC104715837, LOC104717194, LOC104717289, LOC104717840, LOC104718979, LOC104719333, LOC104721852, LOC104723748, LOC104724069, LOC104724565, LOC104728751, LOC104730315, LOC104730473, LOC104731014, LOC104732189, LOC104737477, LOC104738943, LOC104738977, LOC104739939, LOC104740682, LOC104742705, LOC104744583, LOC104745982, LOC104746103, LOC104749541, LOC104750063, LOC104750939, LOC104751211, LOC104754557, LOC104754592, LOC104755559, LOC104758515, LOC104760988, LOC104761863, LOC104762358, LOC104764104, LOC104765490, LOC104771794, LOC104776101, LOC104776432, LOC104777060, LOC104778118, LOC104779899, LOC104781417, LOC104786880, LOC104788038, LOC104788631, LOC104789900, LOC104790320, PAP2

These steps make up the pathway: Auxin signalling
Plant Reactome R-CST-5608118; GO: auxin-activated signaling pathway (GO:0009734)

Part of: Hormone signaling, transport, and metabolism; Regulation of seed size